DTTP biosynthesis in Streptomyces aquilus

Class: Pyrimidine metabolism. Proteins placed by automatic annotation (unreviewed entries).

Member: thymidylate synthase (FAD) (EC 2.1.1.148). Genes: thyX (EJC51_34790, A0A3S9I8V7)
  dUMP + (6R)-5,10-methylene-5,6,7,8-tetrahydrofolate + NADPH + H(+) = dTMP + (6S)-5,6,7,8-tetrahydrofolate + NADP(+) [RHEA:29043]
